Polyprenyl Metabolism in Alkalibacterium subtropicum DSM 23664
Subsystem of EMBL GEMs Alkalibacterium subtropicum DSM 23664, a genome-scale metabolic model of Alkalibacterium subtropicum DSM 23664. It holds 3 reactions and 1 gene.
The model file names no subsystems; reactions are grouped by the subsystem or pathway that their identifiers have in BiGG, VMH, KEGG or MetaCyc, so a group may be only a fragment of its pathway.

- Farnesyl diphosphate + 7 Isopentenyl diphosphate -> 7 Diphosphate + All trans Decaprenyl diphosphate in the cytosol. Decaprenyl synthase (EC 2.5.1.91), no gene assigned.
- Isopentenyl diphosphate + All trans Decaprenyl diphosphate -> Diphosphate + Undecaprenyl diphosphate in the cytosol. Undecaprenyl-diphosphate synthase, encoded by WP_091528241.1.
- 2-C-methyl-D-erythritol 2,4-cyclodiphosphate + H+ -> 1-hydroxy-2-methyl-2-(E)-butenyl 4-diphosphate + H2O in the cytosol. 2C-methyl-D-erythritol 2,4 cyclodiphosphate dehydratase, no gene assigned.